Organism: Mus musculus (translated from human by orthology)

Regulation collected from pathway and interaction resources:
1. Tfpt (TCF3 fusion partner homolog) regulates transcription of [this gene product] [TRRUST; PMID 17395368]
2. Binding partners, no direction known: Ell2 [HINT, HPRD, HuRI, IntAct; PMID 21729782, 33961781, 34265249, 11418481, 32296183]; Ell3 [HINT, HuRI, IntAct; PMID 21729782, 33961781, 32296183]; Gtf2h1 [HuRI, IntAct; PMID 32296183]; Gtf2h4 [HuRI, IntAct; PMID 32296183]; Homer3 [HuRI, IntAct; PMID 21516116, 25416956, 32296183]; Psme3 [HuRI, IntAct; PMID 21516116, 25416956, 27107012, 32296183]; Tle5 [InnateDB, IntAct; PMID 25416956, 32814053]

Target: Eaf1
Identifier: Q9D4C5
Protein name: ELL-associated factor 1